L-methionine biosynthesis via de novo pathway in Salicibibacter kimchii

Class: Amino-acid biosynthesis. Proteins placed by automatic annotation (unreviewed entries).

Sub-pathway: L-homoserine from L-aspartate
Step 1 of 3: aspartate kinase (EC 2.7.2.4). Genes: DT065_03010 (A0A345BVV5), DT065_05300 (A0A345BX14)
  L-aspartate + ATP = 4-phospho-L-aspartate + ADP [RHEA:23776]
Step 2 of 3: aspartate-semialdehyde dehydrogenase (EC 1.2.1.11). Genes: asd (DT065_03015, A0A345BVV6)
  L-aspartate 4-semialdehyde + phosphate + NADP(+) = 4-phospho-L-aspartate + NADPH + H(+) [RHEA:24284]
Step 3 of 3: homoserine dehydrogenase (EC 1.1.1.3). Genes: DT065_02155 (A0A345BVF5), DT065_08985 (A0A345BYW0)
  L-homoserine + NADP(+) = L-aspartate 4-semialdehyde + NADPH + H(+) [RHEA:15761]

Sub-pathway: L-methionine from L-homocysteine (MetE route)
Step 1 of 1: 5-methyltetrahydropteroyltriglutamate--homocysteine S-methyltransferase (EC 2.1.1.14). Genes: metE (DT065_10730, A0A345BZR9)
  5-methyltetrahydropteroyltri-L-glutamate + L-homocysteine = tetrahydropteroyltri-L-glutamate + L-methionine [RHEA:21196]

Sub-pathway: O-acetyl-L-homoserine from L-homoserine
Step 1 of 1: homoserine O-acetyltransferase (EC 2.3.1.31). Genes: metAA (DT065_02645, A0A345C3Q3)
  L-homoserine + acetyl-CoA = O-acetyl-L-homoserine + CoA [RHEA:13701]
